MapMan bin: Cell cycle organisation > germline development > gamete fusion > gamete membrane fusogen (HAP2)
Species: Trifolium pratense
Database: MapMan bin assignment (PLAZA 5.0)
Identifier: 13.7.2.1
Parent bin: Cell cycle organisation > germline development > gamete fusion

Genes assigned to this bin (1):
- TPR.G6715
